MapMan bin: Coenzyme metabolism > iron-sulfur cluster assembly machinery > plastidial SUF system
Species: Davidia involucrata
Database: MapMan bin assignment (PLAZA 5.0)
Identifier: 7.11.1
Parent bin: Coenzyme metabolism > iron-sulfur cluster assembly machinery
Child terms with annotated genes: Coenzyme metabolism > iron-sulfur cluster assembly machinery > plastidial SUF system > assembly phase (8); Coenzyme metabolism > iron-sulfur cluster assembly machinery > plastidial SUF system > transfer phase (11)

Coenzyme metabolism > iron-sulfur cluster assembly machinery > plastidial SUF system > assembly phase (8):
Dinv13883 Dinv14736 Dinv15211 Dinv15450 Dinv20591 Dinv24609 Dinv28932 Dinv34507

Coenzyme metabolism > iron-sulfur cluster assembly machinery > plastidial SUF system > transfer phase (11):
Dinv00086, Dinv07475, Dinv09934, Dinv12117, Dinv19309, Dinv19376, Dinv19399, Dinv19472, Dinv19562, Dinv36606, Dinv42676
